Organism: Shigella flexneri 2a 301, genome GCF_000006925.2 (Gammaproteobacteria); 9 of 12 orthologous groups of one pathway present.

- MetL1, Aspartate kinase (COG0527; EC 2.7.2.4): SF0002 (NP_705962.2, 820 aa), SF4018 (NP_709744.1, 810 aa), SF4181 (NP_709895.1, 449 aa)
  L-aspartate + ATP = 4-phospho-L-aspartate + ADP
- Asd, Aspartate-semialdehyde dehydrogenase (COG0136; EC 1.2.1.11): SF2395 (NP_708201.1, 337 aa), SF3456 (NP_709209.2, 367 aa)
  L-aspartate 4-semialdehyde + phosphate + NADP(+) = 4-phospho-L-aspartate + NADPH + H(+)
- DapA, 4-hydroxy-tetrahydrodipicolinate synthase (COG0329; EC 4.3.3.7): SF2521 (NP_708317.2, 292 aa), SF3261 (NP_709018.1, 297 aa)
  L-aspartate 4-semialdehyde + pyruvate = (2S,4S)-4-hydroxy-2,3,4,5-tetrahydrodipicolinate + H2O + H(+)
- DapB, 4-hydroxy-tetrahydrodipicolinate reductase (COG0289; EC 1.17.1.8): SF0028 (NP_705987.1, 273 aa)
  (1) (S)-2,3,4,5-tetrahydrodipicolinate + NAD(+) + H2O = (2S,4S)-4-hydroxy-2,3,4,5-tetrahydrodipicolinate + NADH + H(+). (2) (S)-2,3,4,5-tetrahydrodipicolinate + NADP(+) + H2O = (2S,4S)-4-hydroxy-2,3,4,5-tetrahydrodipicolinate + NADPH + H(+)
- DapD, Tetrahydrodipicolinate N-succinyltransferase (COG2171; EC 2.3.1.117): SF0156 (NP_706111.1, 274 aa)
  (S)-2,3,4,5-tetrahydrodipicolinate + succinyl-CoA + H2O = (S)-2-succinylamino-6-oxoheptanedioate + CoA
- DapF, Diaminopimelate epimerase (COG0253; EC 5.1.1.7): SF3887 (NP_709616.3, 275 aa)
  (2S,6S)-2,6-diaminopimelate = meso-2,6-diaminopimelate
- LysA, Diaminopimelate decarboxylase (COG0019; EC 4.1.1.20): SF2848 (NP_708627.1, 420 aa)
  meso-2,6-diaminopimelate + H(+) = L-lysine + CO2
- ARO8, 2-aminoadipate aminotransferase (COG1167; EC 2.6.1.39): SF3394 (NP_709149.1, 361 aa)
  L-2-aminoadipate + 2-oxoglutarate = 2-oxoadipate + L-glutamate
- LysX, LysW-2-aminoadipate ligase (COG0189; EC 6.3.2.43): SF0806 (NP_706732.1, 300 aa), SF2938 (NP_708712.1, 316 aa)
  [amino-group carrier protein]-C-terminal-L-glutamate + L-2-aminoadipate + ATP = [amino-group carrier protein]-C-terminal-N-(1,4-dicarboxybutan-1-yl)-L-glutamine + ADP + phosphate + H(+)
Not found in this genome: AbgB (COG1473), Lys2b (COG3320), Saccharopine reductase (COG1748)

Pathway or system: Lysine biosynthesis.
